# Coenzyme metabolism > tetrapyrrol biosynthesis > uroporphyrinogen III formation

Organism: Oryza sativa ssp. japonica
Source: MapMan bin assignment (PLAZA 5.0)

Coenzyme metabolism > tetrapyrrol biosynthesis > uroporphyrinogen III formation > porphobilinogen synthase (1):
- LOC4341997 (delta-aminolevulinic acid dehydratase, chloroplastic-like)

Coenzyme metabolism > tetrapyrrol biosynthesis > uroporphyrinogen III formation > porphobilinogen deaminase (1):
LOC4328432

Coenzyme metabolism > tetrapyrrol biosynthesis > uroporphyrinogen III formation > uroporphyrinogen III synthase (1):
- LOC4331869 (uroporphyrinogen-III synthase, chloroplastic-like)

Identifier: 7.12.2
Parent bin: Coenzyme metabolism > tetrapyrrol biosynthesis
Child terms with annotated genes: Coenzyme metabolism > tetrapyrrol biosynthesis > uroporphyrinogen III formation > porphobilinogen synthase (1); Coenzyme metabolism > tetrapyrrol biosynthesis > uroporphyrinogen III formation > porphobilinogen deaminase (1); Coenzyme metabolism > tetrapyrrol biosynthesis > uroporphyrinogen III formation > uroporphyrinogen III synthase (1)
